Proline biosynthesis in Comamonas thiooxydans CNB-1

Genome GCF_000093145.3 (Betaproteobacteria); 4 of 4 orthologous groups present.

- ProB, Glutamate 5-kinase (COG0263; EC 2.7.2.11): CTCNB1_RS03890 (WP_012837105.1, 379 aa)
  L-glutamate + ATP = L-glutamyl 5-phosphate + ADP
- ProA, Gamma-glutamyl phosphate reductase (COG0014; EC 1.2.1.41): CTCNB1_RS23230 (WP_012840193.1, 426 aa)
  L-glutamate 5-semialdehyde + phosphate + NADP(+) = L-glutamyl 5-phosphate + NADPH + H(+)
- ProC, Pyrroline-5-carboxylate reductase (COG0345; EC 1.5.1.2): CTCNB1_RS22670 (WP_041744358.1, 279 aa)
  (1) L-proline + NAD(+) = (S)-1-pyrroline-5-carboxylate + NADH + 2 H(+). (2) L-proline + NADP(+) = (S)-1-pyrroline-5-carboxylate + NADPH + 2 H(+)
- OCDMu, Ornithine cyclodeaminase (COG2423; EC 4.3.1.12): CTCNB1_RS18770 (WP_012839479.1, 319 aa), CTCNB1_RS21305 (WP_012839877.1, 368 aa)
  L-ornithine = L-proline + NH4(+)
